AMP biosynthesis via de novo pathway in Paraburkholderia aromaticivorans

Class: Purine metabolism. Proteins placed by automatic annotation (unreviewed entries).

Sub-pathway: AMP from IMP
Step 1 of 2: adenylosuccinate synthase (EC 6.3.4.4). Genes: purA (CJU94_12470, A0A248VIQ4)
  IMP + L-aspartate + GTP = N(6)-(1,2-dicarboxyethyl)-AMP + GDP + phosphate + 2 H(+) [RHEA:15753]
Step 2 of 2: adenylosuccinate lyase (EC 4.3.2.2). Genes: CJU94_08125 (A0A248VIA4)
  (2S)-2-[5-amino-1-(5-phospho-beta-D-ribosyl)imidazole-4-carboxamido]succinate = 5-amino-1-(5-phospho-beta-D-ribosyl)imidazole-4-carboxamide + fumarate [RHEA:23920]
  N(6)-(1,2-dicarboxyethyl)-AMP = fumarate + AMP [RHEA:16853]
